L-leucine biosynthesis in Actinacidiphila rubida

Class: Amino-acid biosynthesis. Proteins placed by automatic annotation (unreviewed entries).

Sub-pathway: L-leucine from 3-methyl-2-oxobutanoate
Step 1 of 4: 2-isopropylmalate synthase (EC 2.3.3.13). Genes: leuA (SAMN05216267_1003161, A0A1H8F7E5)
  3-methyl-2-oxobutanoate + acetyl-CoA + H2O = (2S)-2-isopropylmalate + CoA + H(+) [RHEA:21524]
Step 2 of 4: 3-isopropylmalate dehydratase (EC 4.2.1.33). Genes: leuC (SAMN05216267_101521, A0A1H8L4H5), leuD (SAMN05216267_101522, A0A1H8L4P2)
  (2R,3S)-3-isopropylmalate = (2S)-2-isopropylmalate [RHEA:32287]
Step 3 of 4: 3-isopropylmalate dehydrogenase (EC 1.1.1.85). Genes: leuB (SAMN05216267_10378, A0A1H8RTY4)
  (2R,3S)-3-isopropylmalate + NAD(+) = 4-methyl-2-oxopentanoate + CO2 + NADH [RHEA:32271]
Step 4 of 4: branched-chain-amino-acid transaminase (EC 2.6.1.42). Genes: SAMN05216267_10377 (A0A1H8RUS8)
  L-valine + 2-oxoglutarate = 3-methyl-2-oxobutanoate + L-glutamate [RHEA:24813]
  L-leucine + 2-oxoglutarate = 4-methyl-2-oxopentanoate + L-glutamate [RHEA:18321]
  L-isoleucine + 2-oxoglutarate = (S)-3-methyl-2-oxopentanoate + L-glutamate [RHEA:24801]
